Malonyl-CoA biosynthesis in Thermomonas haemolytica

Class: Lipid metabolism. Proteins placed by automatic annotation (unreviewed entries).

Sub-pathway: malonyl-CoA from acetyl-CoA
Step 1 of 1: biotin carboxylase (EC 6.3.4.14). Genes: EDC34_10850 (A0A4R3N192)
  N(6)-biotinyl-L-lysyl-[protein] + hydrogencarbonate + ATP = N(6)-carboxybiotinyl-L-lysyl-[protein] + ADP + phosphate + H(+) [RHEA:13501]
Step 1 of 1: acetyl-CoA carboxytransferase (EC 2.1.3.15). Genes: accD (EDC34_11084, A0A4R3MWR3), accA (EDC34_101426, A0A4R3NFS9)
  N(6)-carboxybiotinyl-L-lysyl-[protein] + acetyl-CoA = N(6)-biotinyl-L-lysyl-[protein] + malonyl-CoA [RHEA:54728]
